Organism: Vaccinium macrocarpon
Source: MapMan bin assignment (PLAZA 5.0)

Genes assigned to this bin (2):
- vmacro01094
- vmacro05652

MapMan bin: Cellular respiration > oxidative phosphorylation > cytochrome c reductase complex > peptidase component MPP heterodimer > subunit beta
Identifier: 2.4.3.3.2
Parent bin: Cellular respiration > oxidative phosphorylation > cytochrome c reductase complex > peptidase component MPP heterodimer
